L-homocysteine biosynthesis in Arenimonas terrae

Class: Amino-acid biosynthesis. Proteins placed by automatic annotation (unreviewed entries).

Sub-pathway: L-homocysteine from S-adenosyl-L-homocysteine
Step 1 of 1: adenosylhomocysteinase (EC 3.13.2.1). Genes: ahcY (E1B00_10375, A0A5C4RS06)
  S-adenosyl-L-homocysteine + H2O = L-homocysteine + adenosine [RHEA:21708]
